A KEGG organism pathway
Organism: Marinobacter sp. JH2 (Prokaryotes > Bacteria > other Gammaproteobacteria > Marinobacter)
The steps and any description are KEGG's general ones. This genome's genes are matched to them by orthology.

[Reaction sequence 1 (genes listed for only part of it)]
Step 1: GTP => 2,5-Diamino-6-(5-phospho-D-ribosylamino)pyrimidin-4(3H)-one. GTP + 4 H2O <=> Formate + 2,5-Diamino-6-(5-phospho-D-ribosylamino)pyrimidin-4(3H)-one + 2 Orthophosphate (R00425, EC 3.5.4.25). Catalysed by GTP cyclohydrolase II: ribA (MARI_21300); 3,4-dihydroxy 2-butanone 4-phosphate synthase / GTP cyclohydrolase II: ribBA (MARI_22140).
Step 2: 2,5-Diamino-6-(5-phospho-D-ribosylamino)pyrimidin-4(3H)-one => 5-Amino-6-(5'-phosphoribosylamino)uracil. 2,5-Diamino-6-(5-phospho-D-ribosylamino)pyrimidin-4(3H)-one + H2O <=> 5-Amino-6-(5'-phosphoribosylamino)uracil + Ammonia (R03459, EC 3.5.4.26). Catalysed by diaminohydroxyphosphoribosylaminopyrimidine deaminase / 5-amino-6-(5-phosphoribosylamino)uracil reductase: ribD (MARI_22150).
Step 3: 5-Amino-6-(5'-phosphoribosylamino)uracil => 5-Amino-6-(5'-phospho-D-ribitylamino)uracil. 5-Amino-6-(5'-phospho-D-ribitylamino)uracil + NADP+ <=> 5-Amino-6-(5'-phosphoribosylamino)uracil + NADPH + H+ (R03458, EC 1.1.1.193). Catalysed by diaminohydroxyphosphoribosylaminopyrimidine deaminase / 5-amino-6-(5-phosphoribosylamino)uracil reductase: ribD.
Step 4: 5-Amino-6-(5'-phospho-D-ribitylamino)uracil => 5-Amino-6-(1-D-ribitylamino)uracil. Reaction R07280. No gene is listed for this step.
Step 5: New starting compound: D-Ribulose 5-phosphate => L-3,4-Dihydroxybutan-2-one 4-phosphate. D-Ribulose 5-phosphate <=> L-3,4-Dihydroxybutan-2-one 4-phosphate + Formate (R07281, EC 4.1.99.12). Catalysed by 3,4-dihydroxy 2-butanone 4-phosphate synthase / GTP cyclohydrolase II: ribBA.
Step 6: 5-Amino-6-(1-D-ribitylamino)uracil + L-3,4-Dihydroxybutan-2-one 4-phosphate => 6,7-Dimethyl-8-(D-ribityl)lumazine. 5-Amino-6-(1-D-ribitylamino)uracil + L-3,4-Dihydroxybutan-2-one 4-phosphate <=> 6,7-Dimethyl-8-(D-ribityl)lumazine + 2 H2O + Orthophosphate (R04457, EC 2.5.1.78). Catalysed by 6,7-dimethyl-8-ribityllumazine synthase: ribH (MARI_22130).
Step 7: 6,7-Dimethyl-8-(D-ribityl)lumazine => Riboflavin. 2 6,7-Dimethyl-8-(D-ribityl)lumazine <=> Riboflavin + 5-Amino-6-(1-D-ribitylamino)uracil (R00066, EC 2.5.1.9). Catalysed by riboflavin synthase: ribC (MARI_15900).
Step 8: Riboflavin => FMN. ATP + Riboflavin <=> ADP + FMN (R00549, EC 2.7.1.26). Catalysed by riboflavin kinase / FMN adenylyltransferase: ribF (MARI_21990).
Step 9: FMN => FAD. ATP + FMN <=> Diphosphate + FAD (R00161, EC 2.7.7.2). Catalysed by riboflavin kinase / FMN adenylyltransferase: ribF.

[Further reactions]
- FMN => Riboflavin. FMN + H2O <=> Riboflavin + Orthophosphate (R00548, EC 3.1.3.2). Catalysed by tartrate-resistant acid phosphatase type 5: MARI_05740.
- Reduced FMN => Dimethylbenzimidazole. Reduced FMN + Oxygen <=> Dimethylbenzimidazole + D-Erythrose 4-phosphate + H2O (R09083, EC 1.13.11.79). Catalysed by 5,6-dimethylbenzimidazole synthase: bluB (MARI_26150).
- Dimethylallyl phosphate + Reduced FMN => Prenylated FMNH2. Dimethylallyl phosphate + Reduced FMN <=> Prenylated FMNH2 + Orthophosphate (R11225, EC 2.5.1.129). Catalysed by flavin prenyltransferase: ubiX (MARI_20930).
- FMN => Reduced FMN. Reduced FMN + NADP+ <=> FMN + NADPH + H+ (R05706, EC 1.5.1.38). Catalysed by FMN reductase (NADPH): nfrA1 (MARI_25430).
- Dimethylallyl diphosphate => Dimethylallyl phosphate. Dimethylallyl diphosphate + H2O <=> Dimethylallyl phosphate + Orthophosphate (R12896, EC 3.6.1.-). Catalysed by ADP-ribose diphosphatase: nudF (MARI_22530).

The pathway described above: Riboflavin metabolism - Marinobacter sp. JH2
KEGG pathway marj00740
Class: Metabolism > Metabolism of cofactors and vitamins
